Sphingolipid metabolism - Alistipes communis
KEGG pathway acou00600
Organism: Alistipes communis (Prokaryotes > Bacteria > Bacteroidota > Alistipes)
Genes are placed on KEGG's reference pathway by orthology. The organism may not use every step.
Class: Metabolism > Lipid metabolism

## Reactions
Digalactosylceramide => Galactosylceramide. Digalactosylceramide + H2O <=> Galactosylceramide + D-Galactose (R04019, EC 3.2.1.22). Catalysed by alpha-galactosidase: A5CBH24_02150, A5CBH24_13040.
Lactosylceramide => Glucosylceramide. Lactosylceramide + H2O <=> Glucosylceramide + D-Galactose (R03355, EC 3.2.1.23). Catalysed by beta-galactosidase: A5CBH24_04300, A5CBH24_05940, A5CBH24_06280, A5CBH24_11400, A5CBH24_13720, A5CBH24_19660, A5CBH24_25340.
Gangliotriaosylceramide-II3 sulfate => Lactosylceramide sulfate. Gangliotriaosylceramide-II3 sulfate + H2O <=> Lactosylceramide sulfate + N-Acetyl-D-galactosamine (R12963, EC 3.2.1.52). Catalysed by hexosaminidase: A5CBH24_04260, A5CBH24_09800, A5CBH24_23940, A5CBH24_25400.
Globoside => alpha-D-Galactosyl-(1->4)-beta-D-galactosyl-(1->4)-beta-D-glucosyl-(1<->1)-ceramide. alpha-D-Galactosyl-(1->4)-beta-D-galactosyl-(1->4)-beta-D-glucosyl-(1<->1)-ceramide + N-Acetyl-D-galactosamine <=> Globoside + H2O (R04184, EC 3.2.1.52). Catalysed by hexosaminidase: A5CBH24_04260, A5CBH24_09800, A5CBH24_23940, A5CBH24_25400.
alpha-D-Galactosyl-(1->4)-beta-D-galactosyl-(1->4)-beta-D-glucosyl-(1<->1)-ceramide => Lactosylceramide. alpha-D-Galactosyl-(1->4)-beta-D-galactosyl-(1->4)-beta-D-glucosyl-(1<->1)-ceramide + H2O <=> D-Galactose + Lactosylceramide (R03618, EC 3.2.1.22). Catalysed by alpha-galactosidase: A5CBH24_02150, A5CBH24_13040.
N-Acetyl-D-galactosaminyl-(N-acetylneuraminyl)-D-galactosyl-D-glucosylceramide => GM3. N-Acetyl-D-galactosaminyl-(N-acetylneuraminyl)-D-galactosyl-D-glucosylceramide + H2O <=> GM3 + N-Acetyl-D-galactosamine (R04586, EC 3.2.1.52). Catalysed by hexosaminidase: A5CBH24_04260, A5CBH24_09800, A5CBH24_23940, A5CBH24_25400.
GA2 => Lactosylceramide. GA2 + H2O <=> Lactosylceramide + N-Acetyl-D-galactosamine (R03492, EC 3.2.1.52). Catalysed by hexosaminidase: A5CBH24_04260, A5CBH24_09800, A5CBH24_23940, A5CBH24_25400.
